Pathway: O-Antigen nucleotide sugar biosynthesis - Paenibacillus protaetiae
KEGG pathway pprt00541
Organism: Paenibacillus protaetiae (Prokaryotes > Bacteria > Bacilli > Paenibacillus)
The steps and any description are KEGG's general ones. This genome's genes are matched to them by orthology.
Class: Metabolism > Glycan biosynthesis and metabolism

## GDP-D-Rha biosynthesis, GDP-Man => GDP-D-Rha (module M01018, complete in this genome)
1) GDP-mannose => GDP-4-dehydro-6-deoxy-D-mannose. GDP-mannose <=> GDP-4-dehydro-6-deoxy-D-mannose + H2O (R00888, EC 4.2.1.47). Catalysed by GDPmannose 4,6-dehydratase: gmd (ET464_10460), gmd (ET464_03265).
2) GDP-4-dehydro-6-deoxy-D-mannose => GDP-6-deoxy-D-mannose. GDP-6-deoxy-D-mannose + NAD+ <=> GDP-4-dehydro-6-deoxy-D-mannose + NADH + H+ (R03397, EC 1.1.1.281). Catalysed by GDP-4-dehydro-6-deoxy-D-mannose reductase: ET464_03300. Alternatively: GDP-6-deoxy-D-mannose + NADP+ <=> GDP-4-dehydro-6-deoxy-D-mannose + NADPH + H+ (R03399, EC 1.1.1.281). Catalysed by GDP-4-dehydro-6-deoxy-D-mannose reductase: ET464_03300.

## GDP-D-Rha4N biosynthesis, Fru-6P => GDP-D-Rha4N (module M01006, partly present)
1) D-Fructose 6-phosphate => D-Mannose 6-phosphate. D-Mannose 6-phosphate <=> D-Fructose 6-phosphate (R00772, EC 5.3.1.8). Catalysed by mannose-6-phosphate isomerase: ET464_10135.
2) D-Mannose 6-phosphate => D-Mannose 1-phosphate. Reaction R01818. No gene is listed for this step.
3) D-Mannose 1-phosphate <=> GDP-mannose. GTP + D-Mannose 1-phosphate <=> Diphosphate + GDP-mannose (R00885, EC 2.7.7.13). Catalysed by mannose-1-phosphate guanylyltransferase: ET464_10415, ET464_13155, ET464_18965, ET464_03295.
4) GDP-mannose => GDP-4-dehydro-6-deoxy-D-mannose. Reaction R00888 (gmd), as in step 1 of module M01018.
5) GDP-4-dehydro-6-deoxy-D-mannose => GDP-4-amino-4,6-dideoxy-alpha-D-mannose. GDP-4-amino-4,6-dideoxy-alpha-D-mannose + 2-Oxoglutarate <=> GDP-4-dehydro-6-deoxy-D-mannose + L-Glutamate (R10460, EC 2.6.1.102). Catalysed by perosamine synthetase: ET464_03250, ET464_03280.

## CDP-Abe biosynthesis, Glc-1P => CDP-Abe (module M01030, partly present)
1) D-Glucose 1-phosphate <=> CDP-glucose. CTP + D-Glucose 1-phosphate <=> Diphosphate + CDP-glucose (R00956, EC 2.7.7.33). Catalysed by glucose-1-phosphate cytidylyltransferase: rfbF (ET464_00230).
2) CDP-glucose => CDP-4-dehydro-6-deoxy-D-glucose. CDP-glucose <=> CDP-4-dehydro-6-deoxy-D-glucose + H2O (R02426, EC 4.2.1.45). Catalysed by CDP-glucose 4,6-dehydratase: rfbG (ET464_00225).
3) CDP-4-dehydro-6-deoxy-D-glucose => CDP-4-dehydro-3,6-dideoxy-D-glucose. Reaction R03391 or R03392. No gene is listed for this step.
4) CDP-4-dehydro-3,6-dideoxy-D-glucose => CDP-abequose. Reaction R08711. No gene is listed for this step.

## Further reactions
UDP-glucose => UDP-glucuronate. UDP-glucose + H2O + 2 NAD+ <=> UDP-glucuronate + 2 NADH + 2 H+ (R00286, EC 1.1.1.22). Catalysed by UDPglucose 6-dehydrogenase: ET464_10405, ET464_13150, ET464_16725.
D-Glucose 1-phosphate => dTDP-glucose. dTTP + D-Glucose 1-phosphate <=> Diphosphate + dTDP-glucose (R02328, EC 2.7.7.24). Catalysed by glucose-1-phosphate thymidylyltransferase: ET464_11045.
GDP-4-dehydro-6-deoxy-D-mannose => GDP-L-fucose. GDP-L-fucose + NADP+ <=> GDP-4-dehydro-6-deoxy-D-mannose + NADPH + H+ (R05692, EC 1.1.1.271). Catalysed by GDP-L-fucose synthase: ET464_10465.
UDP-N-acetyl-alpha-D-glucosamine <=> UDP-N-acetyl-D-mannosamine (R00420, EC 5.1.3.14). Catalysed by UDP-N-acetylglucosamine 2-epimerase (non-hydrolysing): ET464_16265.
D-Glucose 1-phosphate <=> UDP-glucose. UTP + D-Glucose 1-phosphate <=> Diphosphate + UDP-glucose (R00289, EC 2.7.7.9). Catalysed by UTP--glucose-1-phosphate uridylyltransferase: galU (ET464_10475), galU (ET464_12545), galU (ET464_13205), galU (ET464_16680).
N-Acetyl-alpha-D-glucosamine 1-phosphate => UDP-N-acetyl-alpha-D-glucosamine. UTP + N-Acetyl-alpha-D-glucosamine 1-phosphate <=> Diphosphate + UDP-N-acetyl-alpha-D-glucosamine (R00416, EC 2.7.7.23). Catalysed by bifunctional UDP-N-acetylglucosamine pyrophosphorylase / glucosamine-1-phosphate N-acetyltransferase: glmU (ET464_14765).

## Other genes on the map
galE (ET464_11330): UDP-glucose 4-epimerase GalE [K01784; EC 5.1.3.2]
ET464_00210: NAD(P)-dependent oxidoreductase [K01784; EC 5.1.3.2]
ET464_16730: SDR family NAD(P)-dependent oxidoreductase [K08679; EC 5.1.3.6]

## Modules complete in this genome
GDP-L-Fuc biosynthesis, GDP-Man => GDP-L-Fuc (M01016)
GDP-D-Rha biosynthesis, GDP-Man => GDP-D-Rha (M01018)
